Nitrate reduction (assimilation) in Vibrio alginolyticus NBRC 15630 = ATCC 17749

Class: Nitrogen metabolism. Proteins placed by automatic annotation (unreviewed entries).

Member: nitrite reductase (cytochrome; ammonia-forming) (EC 1.7.2.2). Genes: nrfA (N646_1010, A0A2I3C6T6)
  6 Fe(III)-[cytochrome c] + NH4(+) + 2 H2O = 6 Fe(II)-[cytochrome c] + nitrite + 8 H(+) [RHEA:13089]
Other members. Genes: N646_4365 (A0A2I3CR52), N646_4426 (A0A2I3CSJ2)
